One subsystem of Gut microbiome atlas model msp_1072, a genome-scale metabolic model of unclassified Christensenellaceae-Catabacteriaceae (metagenomic species pangenome msp_1072): 146 reactions.
The model file names no subsystems; reactions are grouped by the subsystem or pathway that their identifiers have in BiGG, VMH, KEGG or MetaCyc, so a group may be only a fragment of its pathway.

1. t_Cl
   Cl- [boundary] <=> Cl- [cytosol]

2. t_Sulfate
   Sulfate [boundary] <=> Sulfate [cytosol]

3. t_Cu2+
   Cu2+ [boundary] <=> Cu2+ [cytosol]

4. t_Mg
   Mg [boundary] <=> Mg [cytosol]

5. t_Ca2+
   Ca2+ [boundary] <=> Ca2+ [cytosol]

6. t_NH3
   NH3 [boundary] <=> NH3 [cytosol]

7. t_H2O
   H2O [boundary] <=> H2O [cytosol]

8. t_Biomass
   Biomass [boundary] <=> Biomass [cytosol]

9. t_D-Lactate
   D-Lactate [boundary] <=> D-Lactate [cytosol]

10. t_Ethanol
   Ethanol [boundary] <=> Ethanol [cytosol]

11. t_Formate
   Formate [boundary] <=> Formate [cytosol]

12. t_H2
   H2 [boundary] <=> H2 [cytosol]

13. t_L-Lactate
   L-Lactate [boundary] <=> L-Lactate [cytosol]

14. t_Phosphate
   Phosphate [boundary] <=> Phosphate [cytosol]

15. t_Propionate
   Propionate [boundary] <=> Propionate [cytosol]

16. t_O2
   O2 [boundary] <=> O2 [cytosol]

17. t_D-Glucose
   D-Glucose [boundary] <=> D-Glucose [cytosol]

18. t_CO2
   CO2 [boundary] <=> CO2 [cytosol]

19. t_Acetate
   Acetate [boundary] <=> Acetate [cytosol]

20. t_Succinate
   Succinate [boundary] <=> Succinate [cytosol]

21. t_H2S
   H2S [boundary] <=> H2S [cytosol]

22. t_Fe2
   Fe2+ [boundary] <=> Fe2+ [cytosol]

23. t_fe3
   fe3 [boundary] <=> fe3 [cytosol]

24. t_Acetaldehyde
   Acetaldehyde [boundary] <=> Acetaldehyde [cytosol]

25. t_Adenosine
   Adenosine [boundary] <=> Adenosine [cytosol]

26. t_AMP
   AMP [boundary] <=> AMP [cytosol]

27. t_Amylotriose
   Amylotriose [boundary] <=> Amylotriose [cytosol]

28. t_Choline
   Choline [boundary] <=> Choline [cytosol]

29. t_Cytidine
   Cytidine [boundary] <=> Cytidine [cytosol]

30. t_DAlanine
   D-Alanine [boundary] <=> D-Alanine [cytosol]

31. t_Deoxyadenosine
   Deoxyadenosine [boundary] <=> Deoxyadenosine [cytosol]

32. t_Deoxyguanosine
   Deoxyguanosine [boundary] <=> Deoxyguanosine [cytosol]

33. t_Deoxyinosine
   Deoxyinosine [boundary] <=> Deoxyinosine [cytosol]

34. t_Deoxyuridine
   Deoxyuridine [boundary] <=> Deoxyuridine [cytosol]

35. t_DRibose
   D-Ribose [boundary] <=> D-Ribose [cytosol]

36. t_GLUM
   GLUM [boundary] <=> GLUM [cytosol]

37. t_Glycerol
   Glycerol [boundary] <=> Glycerol [cytosol]

38. t_GSH
   GSH [boundary] <=> GSH [cytosol]

39. t_Guanine
   Guanine [boundary] <=> Guanine [cytosol]

40. t_H2S2O3
   H2S2O3 [boundary] <=> H2S2O3 [cytosol]

41. t_Heme
   Heme [boundary] <=> Heme [cytosol]

42. t_Homocysteine
   Homocysteine [boundary] <=> Homocysteine [cytosol]

43. t_HYXN
   HYXN [boundary] <=> HYXN [cytosol]

44. t_Inosine
   Inosine [boundary] <=> Inosine [cytosol]

45. t_LACT
   LACT [boundary] <=> LACT [cytosol]

46. t_LAlanine
   L-Alanine [boundary] <=> L-Alanine [cytosol]

47. t_LArabinose
   L-Arabinose [boundary] <=> L-Arabinose [cytosol]

48. t_LArginine
   L-Arginine [boundary] <=> L-Arginine [cytosol]

49. t_LAsparagine
   L-Asparagine [boundary] <=> L-Asparagine [cytosol]

50. t_LAspartate
   L-Aspartate [boundary] <=> L-Aspartate [cytosol]

51. t_LCysteine
   L-Cysteine [boundary] <=> L-Cysteine [cytosol]

52. t_LGlutamate
   L-Glutamate [boundary] <=> L-Glutamate [cytosol]

53. t_LGlutamine
   L-Glutamine [boundary] <=> L-Glutamine [cytosol]

54. t_LHistidine
   L-Histidine [boundary] <=> L-Histidine [cytosol]

55. t_LInositol
   L-Inositol [boundary] <=> L-Inositol [cytosol]

56. t_LIsoleucine
   L-Isoleucine [boundary] <=> L-Isoleucine [cytosol]

57. t_LLeucine
   L-Leucine [boundary] <=> L-Leucine [cytosol]

58. t_LLysine
   L-Lysine [boundary] <=> L-Lysine [cytosol]

59. t_LMethionine
   L-Methionine [boundary] <=> L-Methionine [cytosol]

60. t_LPhenylalanine
   L-Phenylalanine [boundary] <=> L-Phenylalanine [cytosol]

61. t_LThreonine
   L-Threonine [boundary] <=> L-Threonine [cytosol]

62. t_LTryptophan
   L-Tryptophan [boundary] <=> L-Tryptophan [cytosol]

63. t_LTyrosine
   L-Tyrosine [boundary] <=> L-Tyrosine [cytosol]

64. t_LValine
   L-Valine [boundary] <=> L-Valine [cytosol]

65. t_Maltose
   Maltose [boundary] <=> Maltose [cytosol]

66. t_Niacin
   Niacin [boundary] <=> Niacin [cytosol]

67. t_Ornithine
   Ornithine [boundary] <=> Ornithine [cytosol]

68. t_PPi
   PPi [boundary] <=> PPi [cytosol]

69. t_Pyridoxol
   Pyridoxol [boundary] <=> Pyridoxol [cytosol]

70. t_XAN
   XAN [boundary] <=> XAN [cytosol]

71. t_5Deoxyadenosine
   5'-Deoxyadenosine [boundary] <=> 5'-Deoxyadenosine [cytosol]

72. t_Acetoacetate
   Acetoacetate [boundary] <=> Acetoacetate [cytosol]

73. t_Calomide
   Calomide [boundary] <=> Calomide [cytosol]

74. t_Cbl
   Cbl [boundary] <=> Cbl [cytosol]

75. t_Citrate
   Citrate [boundary] <=> Citrate [cytosol]

76. t_CysGly
   Cys-Gly [boundary] <=> Cys-Gly [cytosol]

77. t_Dulcose
   Dulcose [boundary] <=> Dulcose [cytosol]

78. t_Glycine
   Glycine [boundary] <=> Glycine [cytosol]

79. t_Glycolaldehyde
   Glycolaldehyde [boundary] <=> Glycolaldehyde [cytosol]

80. t_LProline
   L-Proline [boundary] <=> L-Proline [cytosol]

81. t_Maltohexaose
   Maltohexaose [boundary] <=> Maltohexaose [cytosol]

82. t_Methanol
   Methanol [boundary] <=> Methanol [cytosol]

83. t_NAcetylDglucosamine
   N-Acetyl-D-glucosamine [boundary] <=> N-Acetyl-D-glucosamine [cytosol]

84. t_PM
   PM [boundary] <=> PM [cytosol]

85. t_Putrescine
   Putrescine [boundary] <=> Putrescine [cytosol]

86. t_Pyridoxal
   Pyridoxal [boundary] <=> Pyridoxal [cytosol]

87. t_Riboflavin
   Riboflavin [boundary] <=> Riboflavin [cytosol]

88. t_Sorbitol
   Sorbitol [boundary] <=> Sorbitol [cytosol]

89. t_Spermidine
   Spermidine [boundary] <=> Spermidine [cytosol]

90. t_Sucrose
   Sucrose [boundary] <=> Sucrose [cytosol]

91. t_Taurine
   Taurine [boundary] <=> Taurine [cytosol]

92. t_Thiamin
   Thiamin [boundary] <=> Thiamin [cytosol]

93. t_Thyminose
   Thyminose [boundary] <=> Thyminose [cytosol]

94. t_Uracil
   Uracil [boundary] <=> Uracil [cytosol]

95. t_Uridine
   Uridine [boundary] <=> Uridine [cytosol]

96. t_Mn2+
   Mn2+ [boundary] <=> Mn2+ [cytosol]

97. t_Formaldehyde
   Formaldehyde [boundary] <=> Formaldehyde [cytosol]

98. t_Fumarate
   Fumarate [boundary] <=> Fumarate [cytosol]

99. t_Adenine
   Adenine [boundary] <=> Adenine [cytosol]

100. t_Nicotinamide
   Nicotinamide [boundary] <=> Nicotinamide [cytosol]

101. t_Co2+
   Co2+ [boundary] <=> Co2+ [cytosol]

102. t_D-Glutamate
   D-Glutamate [boundary] <=> D-Glutamate [cytosol]

103. t_Chorismate
   Chorismate [boundary] <=> Chorismate [cytosol]

104. t_Folate
   Folate [boundary] <=> Folate [cytosol]

105. t_N-Acetyl-D-mannosamine
   N-Acetyl-D-mannosamine [boundary] <=> N-Acetyl-D-mannosamine [cytosol]

106. t_Siroheme
   Siroheme [boundary] <=> Siroheme [cytosol]

107. t_Menaquinone 7
   Menaquinone 7 [boundary] <=> Menaquinone 7 [cytosol]

108. NADH dehydrogenase (menaquinone-7 & 4 protons), EC 1.6.5.3
   NADH [cytosol] + 5 H+ [cytosol] + Menaquinone 7 [cytosol] => NAD [cytosol] + mql7 [cytosol] + 4 H+ [extracellularC]

109. NADH dehydrogenase (Menaquinone 7 & 2 protons)
   NADH [cytosol] + 3 H+ [cytosol] + Menaquinone 7 [cytosol] => NAD [cytosol] + mql7 [cytosol] + 2 H+ [extracellularC]

110. t_2-Demethylmenaquinone 8
   2-Demethylmenaquinone 8 [boundary] <=> 2-Demethylmenaquinone 8 [cytosol]

111. NADH dehydrogenase (demethylmenaquinone-8 & 3 protons) (periplasm), EC 1.6.5.3
   NADH [cytosol] + 2-Demethylmenaquinone 8 [cytosol] + H+ [extracellularC] => NAD [cytosol] + 2-Demethylmenaquinol 8 [cytosol]

112. NADH dehydrogenase (demethylmenaquinone-8 & 2.8 protons), EC 1.6.5.3
   NADH [cytosol] + 3.8 H+ [cytosol] + 2-Demethylmenaquinone 8 [cytosol] => NAD [cytosol] + 2-Demethylmenaquinol 8 [cytosol] + 2.8 H+ [extracellularC]

113. t_Menaquinone 8
   Menaquinone 8 [boundary] <=> Menaquinone 8 [cytosol]

114. NADH dehydrogenase (menaquinone-8 & 3 protons) (periplasm), EC 1.6.5.3
   NADH [cytosol] + 4 H+ [cytosol] + Menaquinone 8 [cytosol] => NAD [cytosol] + Menaquinol 8 [cytosol] + 3 H+ [extracellularC]

115. NADH dehydrogenase (menaquinone-8 & 2 protons), EC 1.6.5.3
   NADH [cytosol] + 3 H+ [cytosol] + Menaquinone 8 [cytosol] => NAD [cytosol] + Menaquinol 8 [cytosol] + 2 H+ [extracellularC]

116. t_Ubiquinone-8
   Ubiquinone-8 [boundary] <=> Ubiquinone-8 [cytosol]

117. t_2-Oxobutyrate
   2-Oxobutyrate [boundary] <=> 2-Oxobutyrate [cytosol]

118. t_3MOP
   3MOP [boundary] <=> 3MOP [cytosol]

119. t_Neu5Ac
   Neu5Ac [boundary] <=> Neu5Ac [cytosol]

120. t_Glycerol-3-phosphate
   Glycerol-3-phosphate [boundary] <=> Glycerol-3-phosphate [cytosol]

121. t_H+
   H+ [boundary] <=> H+ [cytosol]

122. t_Nicotinamide ribonucleotide
   Nicotinamide ribonucleotide [boundary] <=> Nicotinamide ribonucleotide [cytosol]

123. t_PAN
   PAN [boundary] <=> PAN [cytosol]

124. t_Pyridoxal phosphate
   Pyridoxal phosphate [boundary] <=> Pyridoxal phosphate [cytosol]

125. t_Zn2+
   Zn2+ [boundary] <=> Zn2+ [cytosol]

126. t_1,2-Diacyl-sn-glycerol dioctadecanoyl
   1,2-Diacyl-sn-glycerol dioctadecanoyl [boundary] <=> 1,2-Diacyl-sn-glycerol dioctadecanoyl [cytosol]

127. t_meso-2,6-Diaminopimelate
   meso-2,6-Diaminopimelate [boundary] <=> meso-2,6-Diaminopimelate [cytosol]

128. t_L-Serine
   L-Serine [boundary] <=> L-Serine [cytosol]

129. t_D-Fructose
   D-Fructose [boundary] <=> D-Fructose [cytosol]

130. t_D-Mannose
   D-Mannose [boundary] <=> D-Mannose [cytosol]

131. t_L-Rhamnose
   L-Rhamnose [boundary] <=> L-Rhamnose [cytosol]

132. t_beta D-Galactose
   beta D-Galactose [boundary] <=> beta D-Galactose [cytosol]

133. t_Arabinan
   Arabinan [boundary] <=> Arabinan [cytosol]

134. t_Starch
   Starch [boundary] <=> Starch [cytosol]

135. t_octanoate
   octanoate [boundary] <=> octanoate [cytosol]

136. t_Melibiose
   Melibiose [boundary] <=> Melibiose [cytosol]

137. t_Amylose
   Amylose [boundary] <=> Amylose [cytosol]

138. t_Raffinose_Melitose
   Melitose [boundary] <=> Melitose [cytosol]

139. t_Isovaleric_acid
   Isovaleric acid [boundary] <=> Isovaleric acid [cytosol]

140. t_H2O2
   H2O2 [boundary] <=> H2O2 [cytosol]

141. NADH dehydrogenase (ubiquinone-8 & 3 protons) (periplasm), EC 1.6.5.3
   NADH [cytosol] + 4 H+ [cytosol] + Ubiquinone-8 [cytosol] => NAD [cytosol] + Ubiquinol-8 [cytosol] + 3 H+ [extracellularC]

142. NADH:ubiquinone oxidoreductase, EC 1.6.5.3, 1.6.99.3
   QH2 [cytosol] => Q [cytosol] + 2 H+ [extracellularC]

143. NADH dehydrogenase (ubiquinone-8 & 4 protons), EC 1.6.5.3
   NADH [cytosol] + 5 H+ [cytosol] + Ubiquinone-8 [cytosol] => NAD [cytosol] + Ubiquinol-8 [cytosol] + 4 H+ [extracellularC]

144. NADH dehydrogenase (methylmenaquinone-7 & 4 protons), EC 1.6.5.3
   NADH [cytosol] + 5 H+ [cytosol] + methylmenaquinone 7 [cytosol] => NAD [cytosol] + methymenaquinol 7 [cytosol] + 4 H+ [extracellularC]

145. NADH dehydrogenase (ubiquinone-8 & 3.5 protons), EC 1.6.5.3
   NADH [cytosol] + 4.5 H+ [cytosol] + Ubiquinone-8 [cytosol] => NAD [cytosol] + Ubiquinol-8 [cytosol] + 3.5 H+ [extracellularC]

146. t_Sulfite
   Sulfite [boundary] <=> Sulfite [cytosol]

Subsystem: Transport